Glycine biosynthesis in Streptomyces lincolnensis

Class: Amino-acid biosynthesis. Proteins placed by automatic annotation (unreviewed entries).

Sub-pathway: glycine from L-serine
Step 1 of 1: glycine hydroxymethyltransferase (EC 2.1.2.1). Genes: glyA (SLINC_5211, A0A1B1MFM6), glyA (SLINC_5755, A0A1B1MH95), glyA (SLINC_5901, A0A1B1MHN5), glyA (SLINC_8176, A0A1B1MP56)
  (6R)-5,10-methylene-5,6,7,8-tetrahydrofolate + glycine + H2O = (6S)-5,6,7,8-tetrahydrofolate + L-serine [RHEA:15481]
